A KEGG organism pathway
Organism: Mucinivorans hirudinis (Prokaryotes > Bacteria > Bacteroidota > Mucinivorans)
The steps and any description are KEGG's general ones. This genome's genes are matched to them by orthology.

[Reactions]
Cys-Gly => Glycine + L-Cysteine. Cys-Gly + H2O <=> L-Cysteine + Glycine (R00899, EC 3.4.13.-). Catalysed by dipeptidase D: BN938_3029, BN938_2328.
R-S-Cysteinylglycine => S-Substituted L-cysteine + Glycine. R-S-Cysteinylglycine + H2O <=> S-Substituted L-cysteine + Glycine (R04951, EC 3.4.13.-). Catalysed by dipeptidase D: BN938_3029, BN938_2328.

Name of this pathway: Glutathione metabolism - Mucinivorans hirudinis
KEGG pathway rbc00480
Class: Metabolism > Metabolism of other amino acids
